Carbon fixation pathways in prokaryotes - Lactobacillus johnsonii DPC 6026
KEGG pathway ljh00720
Organism: Lactobacillus johnsonii DPC 6026 (Prokaryotes > Bacteria > Bacilli > Lactobacillus)
Genes are placed on KEGG's reference pathway by orthology. The organism may not use every step.
Class: Metabolism > Energy metabolism

[Phosphate acetyltransferase-acetate kinase pathway, acetyl-CoA => acetate (module M00579, complete in this genome)]
1. Acetyl-CoA <=> Acetyl phosphate. Acetyl-CoA + Orthophosphate <=> CoA + Acetyl phosphate (R00230, EC 2.3.1.8). Catalysed by phosphate acetyltransferase: LJP_1268c.
2. Acetyl phosphate <=> Acetate. ATP + Acetate <=> ADP + Acetyl phosphate (R00315, EC 2.7.2.1). Catalysed by acetate kinase: LJP_0471, LJP_1241c.

[Further reactions]
Fumarate <=> (S)-Malate. (S)-Malate <=> Fumarate + H2O (R01082, EC 4.2.1.2). Catalysed by fumarate hydratase, class II: LJP_0835.
Acetoacetyl-CoA => Acetyl-CoA. 2 Acetyl-CoA <=> CoA + Acetoacetyl-CoA (R00238, EC 2.3.1.9). Catalysed by acetyl-CoA C-acetyltransferase: LJP_1348c.
Phosphoenolpyruvate => Oxaloacetate. Orthophosphate + Oxaloacetate <=> H2O + Phosphoenolpyruvate + CO2 (R00345, EC 4.1.1.31). Catalysed by phosphoenolpyruvate carboxylase: LJP_0907c.
Formate + Tetrahydrofolate => 10-Formyltetrahydrofolate. Tetrahydrofolate + Formate + ATP <=> ADP + Orthophosphate + 10-Formyltetrahydrofolate (R00943, EC 6.3.4.3). Catalysed by formate--tetrahydrofolate ligase: LJP_0973.
10-Formyltetrahydrofolate => 5,10-Methenyltetrahydrofolate. 5,10-Methenyltetrahydrofolate + H2O <=> 10-Formyltetrahydrofolate + H+ (R01655, EC 3.5.4.9). Catalysed by methylenetetrahydrofolate dehydrogenase (NADP+) / methenyltetrahydrofolate cyclohydrolase: LJP_0946c, LJP_0670.
5,10-Methenyltetrahydrofolate => 5,10-Methylenetetrahydrofolate. 5,10-Methylenetetrahydrofolate + NADP+ <=> 5,10-Methenyltetrahydrofolate + NADPH (R01220, EC 1.5.1.5). Catalysed by methylenetetrahydrofolate dehydrogenase (NADP+) / methenyltetrahydrofolate cyclohydrolase: LJP_0946c, LJP_0670.

[Modules complete in this genome]
Phosphate acetyltransferase-acetate kinase pathway, acetyl-CoA => acetate (M00579)
